A KEGG organism pathway
Organism: Microbacterium oxydans (Prokaryotes > Bacteria > Actinomycetota > Microbacterium)
Genes are placed on KEGG's reference pathway by orthology. The organism may not use every step.

Reaction sequence 1 (genes listed for only part of it)
Step 1: GTP => Formamidopyrimidine nucleoside triphosphate. GTP + H2O <=> Formamidopyrimidine nucleoside triphosphate (R00428, EC 3.5.4.16). Catalysed by GTP cyclohydrolase IA: folE (CVS54_00697).
Step 2: Formamidopyrimidine nucleoside triphosphate => 2,5-Diaminopyrimidine nucleoside triphosphate. Formamidopyrimidine nucleoside triphosphate + H2O <=> 2,5-Diaminopyrimidine nucleoside triphosphate + Formate (R05046, EC 3.5.4.16). Catalysed by GTP cyclohydrolase IA: folE.
Step 3: 2,5-Diaminopyrimidine nucleoside triphosphate <=> 2,5-Diamino-6-(5'-triphosphoryl-3',4'-trihydroxy-2'-oxopentyl)-amino-4-oxopyrimidine (R05048, EC 3.5.4.16). Catalysed by GTP cyclohydrolase IA: folE.
Step 4: 2,5-Diamino-6-(5'-triphosphoryl-3',4'-trihydroxy-2'-oxopentyl)-amino-4-oxopyrimidine => 7,8-Dihydroneopterin 3'-triphosphate. 7,8-Dihydroneopterin 3'-triphosphate + H2O <=> 2,5-Diamino-6-(5'-triphosphoryl-3',4'-trihydroxy-2'-oxopentyl)-amino-4-oxopyrimidine (R04639, EC 3.5.4.16). Catalysed by GTP cyclohydrolase IA: folE.
Step 5: 7,8-Dihydroneopterin 3'-triphosphate => Dihydroneopterin phosphate. Reaction R04638. No gene is listed for this step.
Step 6: Dihydroneopterin phosphate => 7,8-Dihydroneopterin. Reaction R04621. No gene is listed for this step.
Step 7: 7,8-Dihydroneopterin => 6-(Hydroxymethyl)-7,8-dihydropterin. 7,8-Dihydroneopterin <=> Glycolaldehyde + 6-(Hydroxymethyl)-7,8-dihydropterin (R03504, EC 4.1.2.25). Catalysed by 7,8-dihydroneopterin aldolase/epimerase/oxygenase: folB (CVS54_00699).
Step 8: 6-(Hydroxymethyl)-7,8-dihydropterin => 6-Hydroxymethyl-7,8-dihydropterin diphosphate. ATP + 6-(Hydroxymethyl)-7,8-dihydropterin <=> AMP + 6-Hydroxymethyl-7,8-dihydropterin diphosphate (R03503, EC 2.7.6.3). Catalysed by 2-amino-4-hydroxy-6-hydroxymethyldihydropteridine diphosphokinase: folK (CVS54_00700).
Step 9: From the product of step 7: 6-(Hydroxymethyl)-7,8-dihydropterin => Dihydropteroate. 6-(Hydroxymethyl)-7,8-dihydropterin + 4-Aminobenzoate <=> Dihydropteroate + H2O (R03066, EC 2.5.1.15). Catalysed by dihydropteroate synthase: folP1 (CVS54_00698).
Step 10: From the product of step 8: 6-Hydroxymethyl-7,8-dihydropterin diphosphate => Dihydropteroate. 6-Hydroxymethyl-7,8-dihydropterin diphosphate + 4-Aminobenzoate <=> Diphosphate + Dihydropteroate (R03067, EC 2.5.1.15). Catalysed by dihydropteroate synthase: folP1.
Step 11: Dihydropteroate => Dihydrofolate. ATP + Dihydropteroate + L-Glutamate <=> ADP + Orthophosphate + Dihydrofolate (R02237, EC 6.3.2.12, 6.3.2.17). Catalysed by dihydrofolate synthase / folylpolyglutamate synthase: folC (CVS54_01584).
Step 12: Dihydrofolate <=> Tetrahydrofolate. Tetrahydrofolate + NAD+ <=> Dihydrofolate + NADH + H+ (R00936, EC 1.5.1.3). Catalysed by dihydrofolate reductase: folA_1 (CVS54_02139). Alternatively: Tetrahydrofolate + NADP+ <=> Dihydrofolate + NADPH + H+ (R00939, EC 1.5.1.3). Catalysed by dihydrofolate reductase: folA_1.

Reaction sequence 2 (genes listed for only part of it)
Step 1: GTP => (8S)-3',8-Cyclo-7,8-dihydroguanosine 5'-triphosphate. GTP + S-Adenosyl-L-methionine + Reduced acceptor <=> (8S)-3',8-Cyclo-7,8-dihydroguanosine 5'-triphosphate + 5'-Deoxyadenosine + L-Methionine + Acceptor (R09394, EC 4.1.99.22). Catalysed by GTP 3',8-cyclase: moaA (CVS54_00474).
Step 2: (8S)-3',8-Cyclo-7,8-dihydroguanosine 5'-triphosphate => Precursor Z. (8S)-3',8-Cyclo-7,8-dihydroguanosine 5'-triphosphate + H2O <=> Precursor Z + Diphosphate (R11372, EC 4.6.1.17). Catalysed by cyclic pyranopterin monophosphate synthase: moaC2 (CVS54_00466).
Step 3: Precursor Z => Molybdopterin. Precursor Z + 2 Thiocarboxy-[sulfur-carrier protein] <=> Molybdopterin + 2 Sulfur-carrier protein (R09395, EC 2.8.1.12). Catalysed by molybdopterin synthase catalytic subunit: moaE2_1 (CVS54_00464).
Step 4: Molybdopterin => Adenylated molybdopterin. Reaction R09726. No gene is listed for this step.
Step 5: Adenylated molybdopterin => Molybdoenzyme molybdenum cofactor. Adenylated molybdopterin + Molybdate <=> Molybdoenzyme molybdenum cofactor + AMP + H2O (R09735, EC 2.10.1.1). Catalysed by molybdopterin molybdotransferase: moaE2_2 (CVS54_00467).

Further reactions
  GTP => 2,5-Diamino-6-(5-phospho-D-ribosylamino)pyrimidin-4(3H)-one. GTP + 4 H2O <=> Formate + 2,5-Diamino-6-(5-phospho-D-ribosylamino)pyrimidin-4(3H)-one + 2 Orthophosphate (R00425, EC 3.5.4.25). Catalysed by GTP cyclohydrolase II: ribBA_2 (CVS54_03609); 3,4-dihydroxy 2-butanone 4-phosphate synthase / GTP cyclohydrolase II: ribBA_1 (CVS54_02575).
  7,8-Dihydroneopterin => 7,8-Dihydroxanthopterin. 7,8-Dihydroneopterin + Oxygen <=> 7,8-Dihydroxanthopterin + Formate + Glycolaldehyde (R11037, EC 1.13.11.81). Catalysed by 7,8-dihydroneopterin aldolase/epimerase/oxygenase: folB.
  7,8-Dihydroneopterin <=> 7,8-Dihydromonapterin (R11073, EC 5.1.99.8). Catalysed by 7,8-dihydroneopterin aldolase/epimerase/oxygenase: folB.
  Dihydrofolate <=> Folate. Dihydrofolate + NAD+ <=> Folate + NADH + H+ (R02235, EC 1.5.1.3). Catalysed by dihydrofolate reductase: folA_1.
  Folate => Tetrahydrofolate. Tetrahydrofolate + 2 NAD+ <=> Folate + 2 NADH + 2 H+ (R00937, EC 1.5.1.3). Catalysed by dihydrofolate reductase: folA_1.
  Tetrahydrofolate <=> THF-L-glutamate. ATP + Tetrahydrofolate + L-Glutamate <=> ADP + Orthophosphate + THF-L-glutamate (R00942, EC 6.3.2.17). Catalysed by dihydrofolate synthase / folylpolyglutamate synthase: folC.
  Folate => Tetrahydrofolate. Tetrahydrofolate + 2 NADP+ <=> Folate + 2 NADPH + 2 H+ (R00940, EC 1.5.1.3). Catalysed by dihydrofolate reductase: folA_1.
  Dihydrofolate <=> Folate. Dihydrofolate + NADP+ <=> Folate + NADPH + H+ (R02236, EC 1.5.1.3). Catalysed by dihydrofolate reductase: folA_1.
  7,8-Dihydrobiopterin => Tetrahydrobiopterin. Tetrahydrobiopterin + NADP+ <=> 7,8-Dihydrobiopterin + NADPH + H+ (R11765, EC 1.5.1.3). Catalysed by dihydrofolate reductase: folA_1.
  Chorismate => 4-Amino-4-deoxychorismate. Chorismate + L-Glutamine <=> 4-Amino-4-deoxychorismate + L-Glutamate (R01716, EC 2.6.1.85). Catalysed by para-aminobenzoate synthetase component II: trpG (CVS54_00027); para-aminobenzoate synthetase component I: pabB (CVS54_01627).
  4-Amino-4-deoxychorismate => 4-Aminobenzoate. 4-Amino-4-deoxychorismate <=> 4-Aminobenzoate + Pyruvate (R05553, EC 4.1.3.38). Catalysed by 4-amino-4-deoxychorismate lyase: pabC (CVS54_02826).
  THF-polyglutamate <=> THF-polyglutamate. ATP + THF-polyglutamate(n) + L-Glutamate <=> ADP + Orthophosphate + THF-polyglutamate(n+1) (R04241, EC 6.3.2.17). Catalysed by dihydrofolate synthase / folylpolyglutamate synthase: folC.

Name of this pathway: Folate biosynthesis - Microbacterium oxydans
KEGG pathway moy00790
Class: Metabolism > Metabolism of cofactors and vitamins
